L-methionine biosynthesis via salvage pathway in Desulfofustis glycolicus DSM 9705

Class: Amino-acid biosynthesis. Proteins placed by automatic annotation (unreviewed entries).

Sub-pathway: L-methionine from S-methyl-5-thio-alpha-D-ribose 1-phosphate
Step 1 of 6: S-methyl-5-thioribose-1-phosphate isomerase (EC 5.3.1.23). Genes: mtnA (SAMN02745124_00203, A0A1M5S7I9), mtnA (SAMN02745124_03781, A0A1M5Y9Z6)
  5-(methylsulfanyl)-alpha-D-ribose 1-phosphate = 5-(methylsulfanyl)-D-ribulose 1-phosphate [RHEA:19989]
